Porphyrin metabolism - Halomonas profundus
KEGG pathway hpro00860
Organism: Halomonas profundus (Prokaryotes > Bacteria > other Gammaproteobacteria > Halomonas)
Genes are placed on KEGG's reference pathway by orthology. The organism may not use every step.
Class: Metabolism > Metabolism of cofactors and vitamins

Porphyrins are a group of chemical compounds with the backbone ring structure consisting of four linked pyrrole units. Metal complexes of porphyrins, as well as those of corrinoids with the one-carbon shorter ring structure, play important biological roles. They include iron-containing heme, magnesium-containing chlorophyll, nickel-containing coenzyme F430 and cobalt-containing cobamide (such as vitamin B12 coenzyme) as shown in this map.

Cobalamin biosynthesis, cobyrinate a,c-diamide => cobalamin (module M00122, complete in this genome)
(1) Cob(II)yrinate a,c diamide => Adenosyl cobyrinate a,c diamide. 2 ATP + 2 Cob(II)yrinate a,c diamide + [Reduced NADPH---hemoprotein reductase] <=> 2 Triphosphate + 2 Adenosyl cobyrinate a,c diamide + [Oxidized NADPH---hemoprotein reductase] (R12184, EC 2.5.1.17). Catalysed by cob(I)alamin adenosyltransferase: cobO (LMS44_08465), cobO (LMS44_13490).
(2) Adenosyl cobyrinate a,c diamide => Adenosyl cobyrinate hexaamide. Adenosyl cobyrinate a,c diamide + 4 L-Glutamine + 4 ATP + 4 H2O <=> Adenosyl cobyrinate hexaamide + 4 L-Glutamate + 4 Orthophosphate + 4 ADP (R05225, EC 6.3.5.10). Catalysed by adenosylcobyric acid synthase: LMS44_13120.
(3) Adenosyl cobyrinate hexaamide => Adenosyl cobinamide. ATP + Adenosyl cobyrinate hexaamide + (R)-1-Aminopropan-2-ol <=> ADP + Orthophosphate + Adenosyl cobinamide (R07302, EC 6.3.1.10). Catalysed by adenosylcobinamide-phosphate synthase: cbiB (LMS44_13575).
(4) Adenosyl cobinamide => Adenosyl cobinamide phosphate. Adenosyl cobinamide + ATP <=> Adenosyl cobinamide phosphate + ADP (R05221, EC 2.7.1.156). Catalysed by adenosylcobinamide kinase / adenosylcobinamide-phosphate guanylyltransferase: LMS44_13550, LMS44_13565. Alternatively: Adenosyl cobinamide + GTP <=> Adenosyl cobinamide phosphate + GDP (R06558, EC 2.7.1.156). Catalysed by adenosylcobinamide kinase / adenosylcobinamide-phosphate guanylyltransferase: LMS44_13550, LMS44_13565.
* Alternative to steps 3-4: Adenosyl cobyrinate hexaamide => Adenosyl cobinamide phosphate. Adenosyl cobyrinate hexaamide + D-1-Aminopropan-2-ol O-phosphate + ATP <=> Adenosyl cobinamide phosphate + ADP + Orthophosphate (R06529, EC 6.3.1.10). Catalysed by adenosylcobinamide-phosphate synthase: cbiB.
(5) Adenosyl cobinamide phosphate => Adenosine-GDP-cobinamide. Adenosyl cobinamide phosphate + GTP <=> Adenosine-GDP-cobinamide + Diphosphate (R05222, EC 2.7.7.62). Catalysed by adenosylcobinamide kinase / adenosylcobinamide-phosphate guanylyltransferase: LMS44_13550, LMS44_13565.
(6) New starting compound: Dimethylbenzimidazole => N1-(5-Phospho-alpha-D-ribosyl)-5,6-dimethylbenzimidazole. Nicotinate D-ribonucleotide + Dimethylbenzimidazole <=> Nicotinate + N1-(5-Phospho-alpha-D-ribosyl)-5,6-dimethylbenzimidazole + H+ (R04148, EC 2.4.2.21). Catalysed by nicotinate-nucleotide--dimethylbenzimidazole phosphoribosyltransferase: cobT (LMS44_13580).
(7) N1-(5-Phospho-alpha-D-ribosyl)-5,6-dimethylbenzimidazole => alpha-Ribazole. N1-(5-Phospho-alpha-D-ribosyl)-5,6-dimethylbenzimidazole + H2O <=> alpha-Ribazole + Orthophosphate (R04594, EC 3.1.3.73). Catalysed by alpha-ribazole phosphatase: LMS44_01525, LMS44_13555.
(8) Adenosine-GDP-cobinamide + alpha-Ribazole => Cobamide coenzyme. Cobamide coenzyme + GMP <=> Adenosine-GDP-cobinamide + alpha-Ribazole (R05223, EC 2.7.8.26). Catalysed by adenosylcobinamide-GDP ribazoletransferase: cobS (LMS44_13560).

Heme biosynthesis, plants and bacteria, glutamate => heme (module M00121, complete in this genome)
(1) L-Glutamate => L-Glutamyl-tRNA(Glu). tRNA(Glu) + L-Glutamate + ATP <=> L-Glutamyl-tRNA(Glu) + Diphosphate + AMP (R05578, EC 6.1.1.17). Catalysed by glutamyl-tRNA synthetase: gltX (LMS44_06340).
(2) L-Glutamyl-tRNA(Glu) => (S)-4-Amino-5-oxopentanoate. L-Glutamyl-tRNA(Glu) + NADPH + H+ <=> (S)-4-Amino-5-oxopentanoate + tRNA(Glu) + NADP+ (R04109, EC 1.2.1.70). Catalysed by glutamyl-tRNA reductase: hemA (LMS44_15670).
(3) (S)-4-Amino-5-oxopentanoate => 5-Aminolevulinate. 5-Aminolevulinate <=> (S)-4-Amino-5-oxopentanoate (R02272, EC 5.4.3.8). Catalysed by glutamate-1-semialdehyde 2,1-aminomutase: hemL (LMS44_23855).
(4) 5-Aminolevulinate => Porphobilinogen. 2 5-Aminolevulinate <=> Porphobilinogen + 2 H2O (R00036, EC 4.2.1.24). Catalysed by porphobilinogen synthase: hemB (LMS44_17825).
(5) Porphobilinogen => Hydroxymethylbilane. 4 Porphobilinogen + H2O <=> Hydroxymethylbilane + 4 Ammonia (R00084, EC 2.5.1.61). Catalysed by hydroxymethylbilane synthase: hemC (LMS44_22805).
(6) Hydroxymethylbilane => Uroporphyrinogen III. Hydroxymethylbilane <=> Uroporphyrinogen III + H2O (R03165, EC 4.2.1.75). Catalysed by uroporphyrinogen-III synthase: LMS44_22810.
(7) Uroporphyrinogen III => Coproporphyrinogen III. Uroporphyrinogen III <=> Coproporphyrinogen III + 4 CO2 (R03197, EC 4.1.1.37). Catalysed by uroporphyrinogen decarboxylase: hemE (LMS44_22280).
(8) Coproporphyrinogen III => Protoporphyrinogen IX. Coproporphyrinogen III + 2 S-Adenosyl-L-methionine <=> Protoporphyrinogen IX + 2 CO2 + 2 L-Methionine + 2 5'-Deoxyadenosine (R06895, EC 1.3.98.3). Catalysed by oxygen-independent coproporphyrinogen III oxidase: hemN (LMS44_10930), hemN (LMS44_17535).
(9) Protoporphyrinogen IX => Protoporphyrin. Reaction R03222 or R09489 or R12605. No gene is listed for this step.
(10) Protoporphyrin => Heme. Protoporphyrin + Fe2+ <=> Heme + 2 H+ (R00310, EC 4.98.1.1). Catalysed by protoporphyrin/coproporphyrin ferrochelatase: hemH (LMS44_14955).

Siroheme biosynthesis, glutamyl-tRNA => siroheme (module M00846, complete in this genome)
(1) L-Glutamyl-tRNA(Glu) => (S)-4-Amino-5-oxopentanoate. Reaction R04109 (hemA), as in step 2 of module M00121.
(2) (S)-4-Amino-5-oxopentanoate => 5-Aminolevulinate. Reaction R02272 (hemL), as in step 3 of module M00121.
(3) 5-Aminolevulinate => Porphobilinogen. Reaction R00036 (hemB), as in step 4 of module M00121.
(4) Porphobilinogen => Hydroxymethylbilane. Reaction R00084 (hemC), as in step 5 of module M00121.
(5) Hydroxymethylbilane => Uroporphyrinogen III. Reaction R03165 (LMS44_22810), as in step 6 of module M00121.
(6) Uroporphyrinogen III => Precorrin 2. 2 S-Adenosyl-L-methionine + Uroporphyrinogen III <=> 2 S-Adenosyl-L-homocysteine + Precorrin 2 (R03194, EC 2.1.1.107). Catalysed by uroporphyrin-III C-methyltransferase / precorrin-2 dehydrogenase / sirohydrochlorin ferrochelatase: cobA (LMS44_10840); uroporphyrin-III C-methyltransferase: cobA (LMS44_05110), cobA (LMS44_12560); uroporphyrin-III C-methyltransferase: LMS44_22815.
(7) Precorrin 2 => Sirohydrochlorin. Precorrin 2 + NAD+ <=> Sirohydrochlorin + NADH + H+ (R03947, EC 1.3.1.76). Catalysed by uroporphyrin-III C-methyltransferase / precorrin-2 dehydrogenase / sirohydrochlorin ferrochelatase: cobA.
(8) Sirohydrochlorin => Siroheme. Siroheme + 2 H+ <=> Fe2+ + Sirohydrochlorin (R02864, EC 4.99.1.4). Catalysed by uroporphyrin-III C-methyltransferase / precorrin-2 dehydrogenase / sirohydrochlorin ferrochelatase: cobA.

Cobalamin biosynthesis, aerobic, uroporphyrinogen III => precorrin 2 => cobyrinate a,c-diamide (module M00925, partly present)
(1) Uroporphyrinogen III => Precorrin 2. Reaction R03194 (cobA, LMS44_22815), as in step 6 of module M00846.
(2) Precorrin 2 => Precorrin 3A. S-Adenosyl-L-methionine + Precorrin 2 <=> S-Adenosyl-L-homocysteine + Precorrin 3A + H+ (R03948, EC 2.1.1.130). Catalysed by precorrin-2/cobalt-factor-2 C20-methyltransferase: cobI (LMS44_13460).
(3) Precorrin 3A => Precorrin 3B. Precorrin 3A + Oxygen + NADH + H+ <=> Precorrin 3B + NAD+ + H2O (R05217, EC 1.14.13.83). Catalysed by precorrin-3B synthase: LMS44_13470.
(4) Precorrin 3B => Precorrin 4. S-Adenosyl-L-methionine + Precorrin 3B <=> S-Adenosyl-L-homocysteine + Precorrin 4 (R05180, EC 2.1.1.131). Catalysed by precorrin-3B C17-methyltransferase / cobalt-factor III methyltransferase: cobJ (LMS44_13455).
(5) Precorrin 4 => Precorrin 5. S-Adenosyl-L-methionine + Precorrin 4 <=> S-Adenosyl-L-homocysteine + Precorrin 5 (R05181, EC 2.1.1.133). Catalysed by precorrin-4/cobalt-precorrin-4 C11-methyltransferase: cobM (LMS44_13435).
(6) Precorrin 5 => Precorrin 6X. Precorrin 6X + Acetate + S-Adenosyl-L-homocysteine <=> Precorrin 5 + S-Adenosyl-L-methionine + H2O (R05219, EC 2.1.1.152). Catalysed by precorrin-6A synthase: cobF (LMS44_13430).
(7) Precorrin 6X => Precorrin 6Y. Precorrin 6Y + NADP+ <=> Precorrin 6X + NADPH + H+ (R05150, EC 1.3.1.54). Catalysed by precorrin-6A/cobalt-precorrin-6A reductase: LMS44_13450.
(8) Precorrin 6Y => Precorrin 8X. 2 S-Adenosyl-L-methionine + Precorrin 6Y <=> 2 S-Adenosyl-L-homocysteine + Precorrin 8X + CO2 (R05149, EC 2.1.1.132). Catalysed by precorrin-6B C5,15-methyltransferase / cobalt-precorrin-6B C5,C15-methyltransferase: cbiE (LMS44_13445).
(9) Precorrin 8X <=> Hydrogenobyrinate (R05177, EC 5.4.99.61). Catalysed by precorrin-8X/cobalt-precorrin-8 methylmutase: LMS44_13465.
(10) Hydrogenobyrinate => Hydrogenobyrinate a,c diamide. Hydrogenobyrinate + 2 L-Glutamine + 2 ATP + 2 H2O <=> Hydrogenobyrinate a,c diamide + 2 Orthophosphate + 2 L-Glutamate + 2 ADP (R05224, EC 6.3.5.9). Catalysed by cobyrinic acid a,c-diamide synthase: LMS44_13485.
(11) Hydrogenobyrinate a,c diamide => Cob(II)yrinate a,c diamide. Hydrogenobyrinate a,c diamide + Cobalt ion + ATP + H2O <=> Cob(II)yrinate a,c diamide + Orthophosphate + ADP + H+ (R05227, EC 6.6.1.2). Catalysed by cobaltochelatase CobN: cobN (LMS44_13475).

Cobalamin biosynthesis, anaerobic, uroporphyrinogen III => sirohydrochlorin => cobyrinate a,c-diamide (module M00924, partly present)
(1) Uroporphyrinogen III => Precorrin 2. Reaction R03194 (cobA, LMS44_22815), as in step 6 of module M00846.
(2) Precorrin 2 => Sirohydrochlorin. Reaction R03947 (cobA), as in step 7 of module M00846.
(3) Sirohydrochlorin => Cobalt-sirohydrochlorin. Reaction R05807. No gene is listed for this step.
(4) Cobalt-sirohydrochlorin => Cobalt-factor III. Cobalt-sirohydrochlorin + S-Adenosyl-L-methionine <=> Cobalt-factor III + S-Adenosyl-L-homocysteine (R05808, EC 2.1.1.151). Catalysed by precorrin-2/cobalt-factor-2 C20-methyltransferase: cobI.
(5) Cobalt-factor III => Cobalt-precorrin 4. S-Adenosyl-L-methionine + Cobalt-factor III + Reduced acceptor <=> S-Adenosyl-L-homocysteine + Cobalt-precorrin 4 + Acceptor (R11580, EC 2.1.1.272). Catalysed by precorrin-3B C17-methyltransferase / cobalt-factor III methyltransferase: cobJ.
(6) Cobalt-precorrin 4 => Cobalt-precorrin 5A. Cobalt-precorrin 4 + S-Adenosyl-L-methionine <=> Cobalt-precorrin 5A + S-Adenosyl-L-homocysteine (R05810, EC 2.1.1.271). Catalysed by precorrin-4/cobalt-precorrin-4 C11-methyltransferase: cobM.
(7) Cobalt-precorrin 5A => Cobalt-precorrin 5B. Cobalt-precorrin 5A + H2O <=> Cobalt-precorrin 5B + Acetaldehyde (R07772, EC 3.7.1.12). Catalysed by cobalt-precorrin 5A hydrolase: LMS44_13440.
(8) Cobalt-precorrin 5B => Cobalt-precorrin 6. Reaction R07773. No gene is listed for this step.
(9) Cobalt-precorrin 6 => Cobalt-dihydro-precorrin 6. Cobalt-precorrin 6 + NADH + H+ <=> Cobalt-dihydro-precorrin 6 + NAD+ (R05812, EC 1.3.1.106). Catalysed by precorrin-6A/cobalt-precorrin-6A reductase: LMS44_13450.
(10) Cobalt-dihydro-precorrin 6 => Cobalt-precorrin 7. Cobalt-dihydro-precorrin 6 + S-Adenosyl-L-methionine <=> Cobalt-precorrin 7 + S-Adenosyl-L-homocysteine + CO2 (R07774, EC 2.1.1.196). Catalysed by precorrin-6B C5,15-methyltransferase / cobalt-precorrin-6B C5,C15-methyltransferase: cbiE.
(11) Cobalt-precorrin 7 => Cobalt-precorrin 8. Cobalt-precorrin 7 + S-Adenosyl-L-methionine <=> Cobalt-precorrin 8 + S-Adenosyl-L-homocysteine (R07775, EC 2.1.1.289). Catalysed by precorrin-6B C5,15-methyltransferase / cobalt-precorrin-6B C5,C15-methyltransferase: cbiE.
(12) Cobalt-precorrin 8 <=> Cobyrinate (R05814, EC 5.4.99.60). Catalysed by precorrin-8X/cobalt-precorrin-8 methylmutase: LMS44_13465.
(13) Cobyrinate => Cob(II)yrinate a,c diamide. Cobyrinate + 2 L-Glutamine + 2 ATP + 2 H2O <=> Cob(II)yrinate a,c diamide + 2 L-Glutamate + 2 ADP + 2 Orthophosphate (R05815, EC 6.3.5.11). Catalysed by cobyrinic acid a,c-diamide synthase: LMS44_13485.

Further reactions
* Coproporphyrin III => Fe-coproporphyrin III. Fe-coproporphyrin III + 2 H+ <=> Coproporphyrin III + Fe2+ (R11329, EC 4.99.1.9). Catalysed by protoporphyrin/coproporphyrin ferrochelatase: hemH.
* Siroheme => 12,18-Didecarboxysiroheme. Siroheme <=> 12,18-Didecarboxysiroheme + 2 CO2 (R12000, EC 4.1.1.111). Catalysed by siroheme decarboxylase: LMS44_10815, LMS44_10820, LMS44_10825, LMS44_10830.
* Cob(I)yrinate a,c diamide => Adenosyl cobyrinate a,c diamide. Cob(I)yrinate a,c diamide + ATP <=> Adenosyl cobyrinate a,c diamide + Triphosphate (R05220, EC 2.5.1.17). Catalysed by cob(I)alamin adenosyltransferase: cobO.
* Uroporphyrinogen I => Coproporphyrinogen I. Uroporphyrinogen I <=> Coproporphyrinogen I + 4 CO2 (R04972, EC 4.1.1.37). Catalysed by uroporphyrinogen decarboxylase: hemE.
* Protoporphyrin => Magnesium protoporphyrin. ATP + Protoporphyrin + Magnesium cation + H2O <=> ADP + Orthophosphate + Magnesium protoporphyrin + 2 H+ (R03877, EC 6.6.1.1). Catalysed by magnesium chelatase subunit D: LMS44_13495.
* Fe2+ => Fe3+. Oxygen + 4 Fe2+ + 4 H+ <=> 4 Fe3+ + 2 H2O (R00078, EC 1.16.3.1). Catalysed by bacterioferritin: bfr (LMS44_02640).
* Bilirubin beta-diglucuronide => D-Urobilinogen. Bilirubin beta-diglucuronide + 2 H2O + 3 Reduced acceptor <=> D-Urobilinogen + 2 D-Glucuronate + 3 Acceptor (R04979, EC 3.2.1.31). Catalysed by beta-glucuronidase: LMS44_04900.
* Heme => Heme O. Heme + H2O + trans,trans-Farnesyl diphosphate <=> Heme O + Diphosphate (R07411, EC 2.5.1.141). Catalysed by heme o synthase: cyoE (LMS44_05540), cyoE (LMS44_12140).
* Heme O => Heme A. Heme O + H2O + 2 Acceptor <=> Heme A + 2 Reduced acceptor (R07412, EC 1.17.99.9). Catalysed by heme a synthase: LMS44_12145.
* Dihydro-heme d1 => Heme d1. Dihydro-heme d1 + Acceptor <=> Heme d1 + Reduced acceptor (R12698). Catalysed by dihydro-heme d1 dehydrogenase: LMS44_10845.
* Cob(I)alamin => Cobamide coenzyme. ATP + Cob(I)alamin <=> Triphosphate + Cobamide coenzyme (R01492, EC 2.5.1.17). Catalysed by cob(I)alamin adenosyltransferase: cobO.
* L-Threonine O-3-phosphate => D-1-Aminopropan-2-ol O-phosphate. L-Threonine O-3-phosphate <=> D-1-Aminopropan-2-ol O-phosphate + CO2 (R06530, EC 4.1.1.81). Catalysed by threonine-phosphate decarboxylase: cobD (LMS44_13570).
* Cobinamide => Adenosyl cobinamide. ATP + Cobinamide <=> Triphosphate + Adenosyl cobinamide (R07268, EC 2.5.1.17). Catalysed by cob(I)alamin adenosyltransferase: cobO.

Modules complete in this genome
* Heme biosynthesis, plants and bacteria, glutamate => heme (M00121)
* Cobalamin biosynthesis, cobyrinate a,c-diamide => cobalamin (M00122)
* Siroheme biosynthesis, glutamyl-tRNA => siroheme (M00846)
